Linoleic acid metabolism - Misgurnus anguillicaudatus (oriental weatherfish)
KEGG pathway manu00591
Organism: Misgurnus anguillicaudatus (oriental weatherfish) (Eukaryotes > Animals > Fishes > Cypriniformes)
Derived from the reference map by orthology, which does not show that the pathway is active here.
Class: Metabolism > Lipid metabolism

## Reactions
* Phosphatidylcholine => Linoleate. Phosphatidylcholine + H2O <=> 1-Acyl-sn-glycero-3-phosphocholine + Linoleate (R07064, EC 3.1.1.4). Catalysed by secretory phospholipase A2: pla2g1b (129414273), pla2g12b (129416240), pla2g10 (129432054), proca1 (129437803), 129444586, 129446307, pla2g3 (129446459); phospholipase B1, membrane-associated: plb1 (129416954), 129416955, 129430049; cytosolic phospholipase A2: 129417585, 129417599, 129417600, 129417602, 129417612, 129417614, 129417755, pla2g4ab (129430138), 129439539, 129439541, pla2g4aa (129442370), 141365248; calcium-independent phospholipase A2: pla2g6 (129453687); HRAS-like suppressor 3: 129422197.
* Linoleate => 9(10)-EpOME. Linoleate + Oxygen + NADPH + H+ <=> 9(10)-EpOME + NADP+ + H2O (R07055, EC 1.14.14.1). Catalysed by cytochrome P450 family 2 subfamily J: 129429260.
* Linoleate => 12(13)-EpOME. Linoleate + Oxygen + NADPH + H+ <=> 12(13)-EpOME + NADP+ + H2O (R07056, EC 1.14.14.1). Catalysed by cytochrome P450 family 2 subfamily J: 129429260.
